Peptidoglycan biosynthesis in unclassified Lachnospiraceae (metagenomic species pangenome msp_1991)
Subsystem of Gut microbiome atlas model msp_1991, a genome-scale metabolic model of unclassified Lachnospiraceae (metagenomic species pangenome msp_1991). It holds 7 reactions.
The model file names no subsystems; reactions are grouped by the subsystem or pathway that their identifiers have in BiGG, VMH, KEGG or MetaCyc, so a group may be only a fragment of its pathway.

1. UDP-N-acetylmuramoyl-L-alanyl-D-glutamyl-L-lysine:alanyl-D-alanine, EC 6.3.2.10
   ATP + Ala-Ala + UDP-N-acetylmuramoyl-L-alanyl-D-glutamyl-L-lysine => ADP + Phosphate + H+ + UDP-N-acetylmuramoyl-L-alanyl-D-glutamyl-L-lysyl-D-alanyl-D-alanine  (cytosol)

2. UDP-N-acetylmuramoyl-L-alanyl-D-glutamyl-L-lysine:alanyl-D-alanine, EC 6.3.2.10
   ATP + Ala-Ala + UDP-N-acetylmuramoyl-L-alanyl-gamma-D-glutamyl-L-lysine => ADP + Phosphate + H+ + UDPMurAc(oyl-L-Ala-D-gamma-Glu-L-Lys-D-Ala-D-Ala)  (cytosol)

3. Undecaprenyl-diphosphate phosphohydrolase, EC 3.6.1.27
   H2O + Bactoprenyl diphosphate => Phosphate + H+ + Undecaprenylphosphate  (cytosol)

4. UDPMurAc(oyl-L-Ala-D-gamma-Glu-L-Lys-D-Ala-D-Ala):undecaprenyl-, EC 2.7.8.13
   Undecaprenylphosphate + UDP-N-acetylmuramoyl-L-alanyl-D-glutamyl-6-carboxy-L-lysyl-D-alanyl- D-alanine <=> UMP + Undecaprenyl-diphospho-N-acetylmuramoyl-L-alanyl-D-glutamyl-meso-2-6-diaminopimeloyl-D-alanyl-D-alanine  (cytosol)

5. UDP-N-acetylglucosamine-N-acetylmuramyl-(pentapeptide)pyrophosphoryl-undecaprenol N-acetylglucosamine transferase, EC 2.4.1.227
   UDP-N-acetylglucosamine + Undecaprenyl-diphospho-N-acetylmuramoyl-L-alanyl-D-glutamyl-meso-2-6-diaminopimeloyl-D-alanyl-D-alanine <=> UDP + Undecaprenyl-diphospho-N-acetylmuramoyl--N-acetylglucosamine-L-ala-D-glu-meso-2-6-diaminopimeloyl-D-ala-D-ala  (cytosol)

6. UDP-N-acetylglucosamine-N-acetylmuramyl-(pentapeptide)pyrophosphoryl-undecaprenol N-acetylglucosamine transferase, EC 2.4.1.227
   UDP-N-acetylglucosamine + MurAc(oyl-L-Ala-D-gamma-Glu-L-Lys-D-Ala-D-Ala)-diphospho- undecaprenol <=> UDP + Undecaprenyl-diphospho-N-acetylmuramoyl-(N-acetylglucosamine)-L-alanyl-gamma-D-glutamyl-L-lysyl-D-alanyl-D-alanine  (cytosol)

7. Undecaprenyl-diphospho-N-acetylmuramoyl-(N-acetylglucosamine)-, EC 6.3.1.2
   ATP + NH3 + Undecaprenyl-diphospho-N-acetylmuramoyl-(N-acetylglucosamine)-L-alanyl-gamma-D-glutamyl-L-lysyl-D-alanyl-D-alanine => ADP + Phosphate + H+ + Undecaprenyl-diphospho-N-acetylmuramoyl-(N-acetylglucosamine)-L-alanyl-D-isoglutaminyl-L-lysyl-D-alanyl-D-alanine  (cytosol)